# Pentose and glucuronate interconversions - Paenibacillus tianjinensis
KEGG pathway ptj00040
Organism: Paenibacillus tianjinensis (Prokaryotes > Bacteria > Bacilli > Paenibacillus)
Derived from the reference map by orthology, which does not show that the pathway is active here.
Class: Metabolism > Carbohydrate metabolism

Glucuronate degradation, glucuronate => pyruvate + glyceraldehyde-3P (module M00061, complete in this genome)
1) D-Glucuronate <=> D-Fructuronate (R01482, EC 5.3.1.12). Catalysed by glucuronate isomerase: uxaC (JRJ22_20890), uxaC (JRJ22_21100).
2) D-Fructuronate <=> D-Mannonate. D-Mannonate + NAD+ <=> D-Fructuronate + NADH + H+ (R02454, EC 1.1.1.57). Catalysed by fructuronate reductase: JRJ22_21105.
3) D-Mannonate <=> 2-Dehydro-3-deoxy-D-gluconate. D-Mannonate <=> 2-Dehydro-3-deoxy-D-gluconate + H2O (R05606, EC 4.2.1.8). Catalysed by mannonate dehydratase: uxuA (JRJ22_21110).
4) 2-Dehydro-3-deoxy-D-gluconate <=> 2-Dehydro-3-deoxy-6-phospho-D-gluconate. ATP + 2-Dehydro-3-deoxy-D-gluconate <=> ADP + 2-Dehydro-3-deoxy-6-phospho-D-gluconate (R01541, EC 2.7.1.45). Catalysed by 2-dehydro-3-deoxygluconokinase: JRJ22_22385.
5) 2-Dehydro-3-deoxy-6-phospho-D-gluconate <=> Pyruvate + D-Glyceraldehyde 3-phosphate. 2-Dehydro-3-deoxy-6-phospho-D-gluconate <=> D-Glyceraldehyde 3-phosphate + Pyruvate (R05605, EC 4.1.2.14). Catalysed by 2-dehydro-3-deoxyphosphogluconate aldolase / (4S)-4-hydroxy-2-oxoglutarate aldolase: JRJ22_22380.

Galacturonate degradation, bacteria, galacturonate => pyruvate + glyceraldehyde-3P (module M00631, complete in this genome)
1) D-Galacturonate <=> D-Tagaturonate (R01983, EC 5.3.1.12). Catalysed by glucuronate isomerase: uxaC.
2) D-Tagaturonate => D-Altronate. D-Altronate + NAD+ <=> D-Tagaturonate + NADH + H+ (R02555, EC 1.1.1.58). Catalysed by tagaturonate reductase: JRJ22_20880.
3) D-Altronate => 2-Dehydro-3-deoxy-D-gluconate. D-Altronate <=> 2-Dehydro-3-deoxy-D-gluconate + H2O (R01540, EC 4.2.1.7). Catalysed by altronate hydrolase: JRJ22_20885.
4) 2-Dehydro-3-deoxy-D-gluconate <=> 2-Dehydro-3-deoxy-6-phospho-D-gluconate. Reaction R01541 (JRJ22_22385), as in step 4 of module M00061.
5) 2-Dehydro-3-deoxy-6-phospho-D-gluconate <=> Pyruvate + D-Glyceraldehyde 3-phosphate. Reaction R05605 (JRJ22_22380), as in step 5 of module M00061.

Further reactions
* UDP-glucose <=> UDP-glucuronate. UDP-glucose + H2O + 2 NAD+ <=> UDP-glucuronate + 2 NADH + 2 H+ (R00286, EC 1.1.1.22). Catalysed by UDPglucose 6-dehydrogenase: JRJ22_04065.
* D-Xylulose <=> D-Xylulose 5-phosphate. ATP + D-Xylulose <=> ADP + D-Xylulose 5-phosphate (R01639, EC 2.7.1.17). Catalysed by xylulokinase: xylB (JRJ22_25495).
* D-Glucose 1-phosphate => UDP-glucose. UTP + D-Glucose 1-phosphate <=> Diphosphate + UDP-glucose (R00289, EC 2.7.7.9). Catalysed by UTP--glucose-1-phosphate uridylyltransferase: galU (JRJ22_04010), galU (JRJ22_26595).
* L-Xylulose <=> L-Xylulose 1-phosphate. ATP + L-Xylulose <=> ADP + L-Xylulose 1-phosphate (R01902, EC 2.7.1.5). Catalysed by rhamnulokinase: rhaB (JRJ22_15850), JRJ22_22920.
* L-Xylulose 1-phosphate <=> Glycerone phosphate + Glycolaldehyde (R01785, EC 4.1.2.19). Catalysed by rhamnulose-1-phosphate aldolase: rhaD (JRJ22_15840).
* 2-Dehydro-3-deoxy-D-xylonate <=> Pyruvate. 2-Dehydro-3-deoxy-D-xylonate <=> Pyruvate + Glycolaldehyde (R01782, EC 4.1.2.28). Catalysed by 2-dehydro-3-deoxy-D-pentonate aldolase: JRJ22_13285.
* D-Xylose <=> D-Xylulose (R01432, EC 5.3.1.5). Catalysed by xylose isomerase: xylA (JRJ22_25500).
* Pectate => 4-(4-Deoxy-alpha-D-gluc-4-enuronosyl)-D-galacturonate. Pectate <=> 4-(4-Deoxy-alpha-D-gluc-4-enuronosyl)-D-galacturonate + Pectate (R02361, EC 4.2.2.2). Catalysed by pectate lyase: JRJ22_01155.
* 5-Dehydro-4-deoxy-D-glucuronate <=> (4S)-4,6-Dihydroxy-2,5-dioxohexanoate (R04383, EC 5.3.1.17). Catalysed by 4-deoxy-L-threo-5-hexosulose-uronate ketol-isomerase: kduI (JRJ22_15990).
* 2-Dehydro-3-deoxy-D-gluconate <=> (4S)-4,6-Dihydroxy-2,5-dioxohexanoate. 2-Dehydro-3-deoxy-D-gluconate + NAD+ <=> (4S)-4,6-Dihydroxy-2,5-dioxohexanoate + NADH + H+ (R01542, EC 1.1.1.127). Catalysed by 2-dehydro-3-deoxy-D-gluconate 5-dehydrogenase: kduD (JRJ22_16000).
* D-Ribulose 5-phosphate <=> D-Xylulose 5-phosphate (R01529, EC 5.1.3.1). Catalysed by ribulose-phosphate 3-epimerase: JRJ22_11085.
* D-Arabinose <=> D-Ribulose (R01577, EC 5.3.1.3). Catalysed by L-fucose/D-arabinose isomerase: JRJ22_22925.
* D-Ribulose 1-phosphate <=> Glycerone phosphate + Glycolaldehyde (R12696, EC 4.1.2.17). Catalysed by L-fuculose-phosphate aldolase: JRJ22_22915.
* L-Arabinose <=> L-Ribulose (R01761, EC 5.3.1.4). Catalysed by L-arabinose isomerase: araA (JRJ22_11165).
* L-Ribulose 5-phosphate <=> D-Xylulose 5-phosphate (R05850, EC 5.1.3.4). Catalysed by L-ribulose-5-phosphate 4-epimerase: JRJ22_11160.

Modules complete in this genome
* Glucuronate degradation, glucuronate => pyruvate + glyceraldehyde-3P (M00061)
* Galacturonate degradation, bacteria, galacturonate => pyruvate + glyceraldehyde-3P (M00631)
